Organism: Pseudomonas thivervalensis. Proteins placed by automatic annotation (unreviewed entries).

Member: ribonucleoside-diphosphate reductase (EC 1.17.4.1). Genes: CEQ51_21560 (A0A176NRR0), CEQ51_21075 (A0A2Z4ZWF6)
  a 2'-deoxyribonucleoside 5'-diphosphate + [thioredoxin]-disulfide + H2O = a ribonucleoside 5'-diphosphate + [thioredoxin]-dithiol [RHEA:23252]

Pathway: DNA replication (genetic information processing) in Pseudomonas thivervalensis.
